Transport, Outer Membrane in Azospirillum thiophilum BV S
Subsystem of EMBL GEMs Azospirillum thiophilum BV S, a genome-scale metabolic model of Azospirillum thiophilum BV S. It holds 25 reactions and 10 genes.
The model file names no subsystems; reactions are grouped by the subsystem or pathway that their identifiers have in BiGG, VMH, KEGG or MetaCyc, so a group may be only a fragment of its pathway.

1. 3-methylbutanoic acid transport via diffusion (extracellular to periplasm)
   3-Methylbutanoic acid [extracellular space] ⇌ 3-Methylbutanoic acid [periplasm]
   Genes: WP_045580985.1 or WP_052710085.1

2. 3OXOADPt LPAREN ex RPAREN
   3-Oxoadipate [extracellular space] ⇌ 3-Oxoadipate [periplasm]

3. 4-Hydroxybenzoate transport (extracellular)
   4-Hydroxybenzoate [extracellular space] ⇌ 4-Hydroxybenzoate [periplasm]
   Genes: WP_045580985.1 or WP_052710085.1

4. Arsenate transporter (extracellular to periplasm)
   Arsenate [extracellular space] ⇌ Arsenate [periplasm]
   Genes: WP_045580985.1 or WP_052710085.1

5. Benzaldehyde transport via diffusion (Extra-organism to periplasm)
   Benzaldehyde [periplasm] ⇌ Benzaldehyde [extracellular space]
   Genes: WP_045580985.1 or WP_052710085.1

6. Benzoate transport via diffusion (extracellular to periplasm)
   Benzoate [extracellular space] ⇌ Benzoate [periplasm]
   Genes: WP_045580985.1 or WP_052710085.1

7. Cromate transport via diffusion (extracellular to periplasm)
   Chromate [extracellular space] ⇌ Chromate [periplasm]
   Genes: WP_045580985.1 or WP_052710085.1

8. Fatty acid (dodecanoate) transport via facilitated irreversible diffusion (extracellular to periplasm)
   Dodecanoate (n-C12:0) [extracellular space] → Dodecanoate (n-C12:0) [periplasm]
   Genes: WP_045580605.1

9. Fe-enterobactin transport via ton system (extracellular)
   Fe-enterobactin [extracellular space] + H+ [periplasm] → H+ [cytosol] + Fe-enterobactin [periplasm]

10. Guanine transport via diffusion (extracellular to periplasm)
   Guanine [extracellular space] ⇌ Guanine [periplasm]
   Genes: WP_045580985.1 or WP_052710085.1

11. Hexadecanoate transport via facilitated irreversible diffusion (extracellular to periplasm)
   Hexadecanoate (n-C16:0) [extracellular space] → Hexadecanoate (n-C16:0) [periplasm]
   Genes: WP_045580605.1

12. Hexadecenoate transport via facilitated irreversible diffusion (extracellular to periplasm)
   Hexadecenoate (n-C16:1) [extracellular space] → Hexadecenoate (n-C16:1) [periplasm]
   Genes: WP_045580605.1

13. 4-hydroxyphenylacetate transport via diffusion (extracellular to periplasm)
   4-Hydroxyphenylacetate [extracellular space] ⇌ 4-Hydroxyphenylacetate [periplasm]
   Genes: WP_045584452.1 or WP_045585062.1

14. Isobutyrate transport via diffusion (extracellular to periplasm)
   Isobutyrate [extracellular space] ⇌ Isobutyrate [periplasm]
   Genes: WP_045580985.1 or WP_052710085.1

15. KDO(2)-lipid IV A transport via vector (periplasm to extracellular)
   KDO(2)-lipid IV(A) [periplasm] → KDO(2)-lipid IV(A) [extracellular space]

16. Octadecanoate transport via facilitated irreversible diffusion (extracellular to periplasm)
   Octadecanoate (n-C18:0) [extracellular space] → Octadecanoate (n-C18:0) [periplasm]
   Genes: WP_045580605.1

17. Octadecenoate (n-C18:1) transport via facilitated irreversible diffusion (extracellular to periplasm)
   Octadecenoate (n-C18:1) [extracellular space] → Octadecenoate (n-C18:1) [periplasm]
   Genes: WP_045580605.1

18. Salmochelin S4 Fe III transport via ton system extracellular
   H+ [periplasm] + Salmochelin-S4-Fe-III [extracellular space] → H+ [cytosol] + Salmochelin-S4-Fe-III [periplasm]

19. Toluene  outer membrane porin transport
   Toluene [extracellular space] ⇌ Toluene [periplasm]
   Genes: WP_045580985.1 or WP_052710085.1

20. Tetradecanoate transport via facilitated irreversible diffusion (extracellular to periplasm)
   Tetradecanoate (n-C14:0) [extracellular space] → Tetradecanoate (n-C14:0) [periplasm]
   Genes: WP_045580605.1

21. Tetradecenoate transport via facilitated irreversible diffusion (extracellular to periplasm)
   Tetradecenoate (n-C14:1) [extracellular space] → Tetradecenoate (n-C14:1) [periplasm]
   Genes: WP_045580605.1

22. Novobiocin transport via diffusion (extracellular to periplasm)
   Novobiocin [extracellular space] ⇌ Novobiocin [periplasm]
   Genes: none (spontaneous)

23. Novobiocin transport via TolC system
   H+ [periplasm] + Novobiocin [periplasm] → H+ [cytosol] + Novobiocin [extracellular space]
   Genes: (WP_045582167.1 and WP_045583106.1 and WP_045585177.1) or (WP_045582167.1 and WP_045585176.1 and WP_045585177.1) or (WP_045583106.1 and WP_045585047.1 and WP_045585177.1)

24. Rifampin transport via diffusion (extracellular to periplasm)
   Rifampin [extracellular space] ⇌ Rifampin [periplasm]
   Genes: none (spontaneous)

25. Rifampin transport via TolC system
   H+ [periplasm] + Rifampin [periplasm] → H+ [cytosol] + Rifampin [extracellular space]
   Genes: (WP_045582167.1 and WP_045583106.1 and WP_045585177.1) or (WP_045582167.1 and WP_045585176.1 and WP_045585177.1) or (WP_045583106.1 and WP_045585047.1 and WP_045585177.1)